Organism: Clostridium oryzae. Proteins placed by automatic annotation (unreviewed entries).

Member: N-acetylmuramic acid 6-phosphate etherase (EC 4.2.1.126). Genes: murQ (CLORY_26500, A0A1V4IL70)
  N-acetyl-D-muramate 6-phosphate + H2O = N-acetyl-D-glucosamine 6-phosphate + (R)-lactate [RHEA:26410]

Pathway: N-acetylmuramate degradation (amino-sugar metabolism) in Clostridium oryzae.
